Pathway: Ascorbate and aldarate metabolism - Rhizobium grahamii
KEGG pathway rgr00053
Organism: Rhizobium grahamii (Prokaryotes > Bacteria > Alphaproteobacteria > Rhizobium)
Genes are placed on KEGG's reference pathway by orthology. The organism may not use every step.
Class: Metabolism > Carbohydrate metabolism

## UDP-GlcA/GalA biosynthesis, UDP-Glc => UDP-GlcA => UDP-GalA (module M00999, complete in this genome)
1. UDP-glucose => UDP-glucuronate. UDP-glucose + H2O + 2 NAD+ <=> UDP-glucuronate + 2 NADH + 2 H+ (R00286, EC 1.1.1.22). Catalysed by UDPglucose 6-dehydrogenase: FZ934_11665, FZ934_14285.
2. UDP-glucuronate <=> UDP-D-galacturonate (R01385, EC 5.1.3.6). Catalysed by UDP-glucuronate 4-epimerase: FZ934_11670.

## Further reactions
L-Gulonate <=> L-Gulono-1,4-lactone. L-Gulono-1,4-lactone + H2O <=> L-Gulonate (R02933, EC 3.1.1.17). Catalysed by gluconolactonase: FZ934_14280, FZ934_27060.
GDP-mannose <=> GDP-L-galactose (R00889, EC 5.1.3.18). Catalysed by GDP-D-mannose 3', 5'-epimerase: FZ934_11625.
L-Galactose => L-Galactono-1,4-lactone. L-Galactose + NAD+ <=> L-Galactono-1,4-lactone + NADH + H+ (R07675, EC 1.1.1.122). Catalysed by D-threo-aldose 1-dehydrogenase: FZ934_21765, FZ934_23490.
D-Glucuronolactone <=> D-Glucarate. D-Glucuronolactone + NAD+ + 2 H2O <=> D-Glucarate + NADH + H+ (R02957, EC 1.2.1.3). Catalysed by aldehyde dehydrogenase (NAD+): FZ934_20125, FZ934_21250, FZ934_25625.
2,5-Dioxopentanoate <=> 2-Oxoglutarate. 2,5-Dioxopentanoate + NADP+ + H2O <=> 2-Oxoglutarate + NADPH + H+ (R00264, EC 1.2.1.26, 1.2.1.3). Catalysed by aldehyde dehydrogenase (NAD+): FZ934_20125, FZ934_21250, FZ934_25625; 2,5-dioxopentanoate dehydrogenase: FZ934_11055, FZ934_11925, FZ934_24995.
GDP-mannose <=> GDP-L-gulose (R07672, EC 5.1.3.18). Catalysed by GDP-D-mannose 3', 5'-epimerase: FZ934_11625.
GDP-L-gulose <=> GDP-L-galactose (R07673, EC 5.1.3.-). Catalysed by GDP-D-mannose 3', 5'-epimerase: FZ934_11625.
3-Dehydro-L-gulonate => 3-Dehydro-L-gulonate 6-phosphate. 3-Dehydro-L-gulonate + ATP <=> 3-Dehydro-L-gulonate 6-phosphate + ADP (R07127, EC 2.7.1.53). Catalysed by L-xylulokinase: FZ934_19150, FZ934_27810.

## Modules complete in this genome
UDP-GlcA/GalA biosynthesis, UDP-Glc => UDP-GlcA => UDP-GalA (M00999)
